Thiamine diphosphate biosynthesis in Botrimarina colliarenosi

Class: Cofactor biosynthesis. Proteins placed by automatic annotation (unreviewed entries).

Sub-pathway: thiamine phosphate from 4-amino-2-methyl-5-diphosphomethylpyrimidine and 4-methyl-5-(2-phosphoethyl)-thiazole
Step 1 of 1: thiamine phosphate synthase (EC 2.5.1.3). Genes: thiE (Pla108_05190, A0A5C6AJK6)
  2-(2-carboxy-4-methylthiazol-5-yl)ethyl phosphate + 4-amino-2-methyl-5-(diphosphooxymethyl)pyrimidine + 2 H(+) = thiamine phosphate + CO2 + diphosphate [RHEA:47848]
  4-methyl-5-(2-phosphooxyethyl)-thiazole + 4-amino-2-methyl-5-(diphosphooxymethyl)pyrimidine + H(+) = thiamine phosphate + diphosphate [RHEA:22328]
  2-[(2R,5Z)-2-carboxy-4-methylthiazol-5(2H)-ylidene]ethyl phosphate + 4-amino-2-methyl-5-(diphosphooxymethyl)pyrimidine + 2 H(+) = thiamine phosphate + CO2 + diphosphate [RHEA:47844]

Sub-pathway: thiamine diphosphate from thiamine phosphate
Step 1 of 1: thiamine-phosphate kinase (EC 2.7.4.16). Genes: thiL (Pla108_31960, A0A5C6A836)
  thiamine phosphate + ATP = thiamine diphosphate + ADP [RHEA:15913]

Not placed at a step:
Member: phosphomethylpyrimidine synthase (EC 4.1.99.17). Genes: thiC (Pla108_37750, A0A5C6A6U4)
  5-amino-1-(5-phospho-beta-D-ribosyl)imidazole + S-adenosyl-L-methionine = 4-amino-2-methyl-5-(phosphooxymethyl)pyrimidine + CO + 5'-deoxyadenosine + formate + L-methionine + 3 H(+) [RHEA:24840]
Member: thiazole synthase (EC 2.8.1.10). Genes: thiG (Pla108_36290, A0A5C6A5X1)
  [ThiS sulfur-carrier protein]-C-terminal-Gly-aminoethanethioate + 2-iminoacetate + 1-deoxy-D-xylulose 5-phosphate = [ThiS sulfur-carrier protein]-C-terminal Gly-Gly + 2-[(2R,5Z)-2-carboxy-4-methylthiazol-5(2H)-ylidene]ethyl phosphate + 2 H2O + H(+) [RHEA:26297]
